A KEGG organism pathway
Organism: Bacteroides xylanisolvens (Prokaryotes > Bacteria > Bacteroidota > Bacteroides)
Genes are placed on KEGG's reference pathway by orthology. The organism may not use every step.

## Reaction sequence 1
1) Phosphatidate => CDP-diacylglycerol. CTP + Phosphatidate <=> Diphosphate + CDP-diacylglycerol (R01799, EC 2.7.7.41). Catalysed by phosphatidate cytidylyltransferase: BXY_35730.
2) CDP-diacylglycerol => Phosphatidylserine. CDP-diacylglycerol + L-Serine <=> CMP + Phosphatidylserine (R01800, EC 2.7.8.8). Catalysed by CDP-diacylglycerol---serine O-phosphatidyltransferase: BXY_10770.
3) Phosphatidylserine => Phosphatidylethanolamine. Phosphatidylserine <=> Phosphatidylethanolamine + CO2 (R02055, EC 4.1.1.65). Catalysed by phosphatidylserine decarboxylase: BXY_10780.

## Further reactions
- sn-Glycero-3-phosphocholine => sn-Glycerol 3-phosphate + Choline. sn-Glycero-3-phosphocholine + H2O <=> Choline + sn-Glycerol 3-phosphate (R01030, EC 3.1.4.46). Catalysed by glycerophosphoryl diester phosphodiesterase: BXY_01140, BXY_18880, BXY_18940, BXY_25490, BXY_28860, BXY_39180, BXY_40370, BXY_40470, BXY_42020.
- sn-Glycerol 3-phosphate <=> Glycerone phosphate. sn-Glycerol 3-phosphate + NAD+ <=> Glycerone phosphate + NADH + H+ (R00842, EC 1.1.1.94). Catalysed by glycerol-3-phosphate dehydrogenase (NAD(P)+): BXY_11660.
- 1-Acyl-sn-glycerol 3-phosphate => Phosphatidate. Phosphatidate + CoA <=> 1-Acyl-sn-glycerol 3-phosphate + Acyl-CoA (R02241, EC 2.3.1.51). Catalysed by 1-acyl-sn-glycerol-3-phosphate acyltransferase: BXY_42370.
- sn-Glycerol 3-phosphate <=> Glycerone phosphate. sn-Glycerol 3-phosphate + NADP+ <=> Glycerone phosphate + NADPH + H+ (R00844, EC 1.1.1.94). Catalysed by glycerol-3-phosphate dehydrogenase (NAD(P)+): BXY_11660.
- sn-Glycero-3-phosphoethanolamine => Ethanolamine + sn-Glycerol 3-phosphate. sn-Glycero-3-phosphoethanolamine + H2O <=> Ethanolamine + sn-Glycerol 3-phosphate (R01470, EC 3.1.4.46). Catalysed by glycerophosphoryl diester phosphodiesterase: BXY_01140, BXY_18880, BXY_18940, BXY_25490, BXY_28860, BXY_39180, BXY_40370, BXY_40470, BXY_42020.
- Phosphatidylglycerophosphate => Phosphatidylglycerol. Phosphatidylglycerophosphate + H2O <=> Phosphatidylglycerol + Orthophosphate (R02029, EC 3.1.3.27). Catalysed by phosphatidylglycerophosphatase A: BXY_45420.

Name of this pathway: Glycerophospholipid metabolism - Bacteroides xylanisolvens
KEGG pathway bxy00564
Class: Metabolism > Lipid metabolism

## Modules complete in this genome
- Phosphatidylethanolamine (PE) biosynthesis, PA => PS => PE (M00093)
